L-alanine degradation via transaminase pathway in Oenanthe oenanthe

Class: Amino-acid degradation. Proteins placed by automatic annotation (unreviewed entries).

Sub-pathway: pyruvate from L-alanine
Step 1 of 1: alanine transaminase (EC 2.6.1.2). Genes: Gpt2 (OENOEN_R12293, A0A7L1E3X3)
  L-alanine + 2-oxoglutarate = pyruvate + L-glutamate [RHEA:19453]
